Organism: Coffea canephora
Source: MapMan bin assignment (PLAZA 5.0)

Genes assigned to this bin (2):
- Cc02_g35610
- Cc02_g35560

MapMan bin: Chromatin organisation > histone chaperone activities > FACT histone chaperone complex > component SPT16
Identifier: 12.2.2.1
Parent bin: Chromatin organisation > histone chaperone activities > FACT histone chaperone complex
